# Vesicle trafficking > endocytic trafficking > ESCRT-mediated sorting > ESCRT-II complex > component VPS25

Organism: Fragaria vesca
Source: MapMan bin assignment (PLAZA 5.0)

Genes assigned to this bin (1):
- FvH4_5g23270

Identifier: 22.4.1.2.2
Parent bin: Vesicle trafficking > endocytic trafficking > ESCRT-mediated sorting > ESCRT-II complex
